# Lysosome - Polaribacter pectinis
KEGG pathway ppec04142
Organism: Polaribacter pectinis (Prokaryotes > Bacteria > Bacteroidota > Polaribacter)
Genes are placed on KEGG's reference pathway by orthology. The organism may not use every step.
Only part of this genome's gene assignments is listed here.
Class: Cellular Processes > Transport and catabolism

## Genes
H9W90_06250: glycoside hydrolase family 30 protein [K01201; EC 3.2.1.45]
H9W90_01590: formylglycine-generating enzyme family protein [K13444; EC 1.8.3.7]
